EMBL GEMs Geofilum rubicundum JCM 15548: Exchange and demand reactions
Organism: Geofilum rubicundum JCM 15548
137 reactions.

Boundary reactions, extracellular space, both ways: D-Glucose; H2O; H+; L-Leucine; 3 Hydroxyphenylacetic acid; Chloride; L-Arabinose; L Arabinitol; Acetaldehyde; Acetate; Choline; Phosphate; R Acetoin; Adenosine; Ammonium; L-Malate; D-Alanyl-D-alanine; L-Asparagine; L-Glutamine; L-Arginine; Allantoin; Cys-Gly; Maltose; Maltotriose; Amylose (n=300 repeat units, alpha-1,4-glc); N-Acetyl-D-glucosamine(anhydrous)N-Acetylmuramic acid; D Arabinose; Fe3+; L-Lysine; Potassium; L-Proline; Cellobiose; Methanol; Butyrate (n-C4:0); Benzoate; Calcium; Chorismate; Citrate; Magnesium; Mn2+; Co2+; Zinc; Succinate; Formate; Oxalate; CO2; Coenzyme A; Cu2+; O2; Cytidine; Diacetyl; Deoxyadenosine; Decanoate (n-C10:0); Deoxycytidine; 2-Dehydro-3-deoxy-D-gluconate; Dimethyl sulfide; Dimethyl sulfoxide; Deoxyuridine; Phosphoethanolamine KDO(2)-lipid (A); D-Galacturonate; Ethanolamine; Ethanol; H2; Formaldehyde; Fe2+; D-Fructose; L-Fucose; D-Galactose; Galactomannan(n=4 repeat units mannose, alpha-1,4 man); Galactomannan (n=600 repeat units mannose, alpha-1,4 man); Galactomannan(n=6 repeat units mannose, alpha-1,4 man); Galactitol; Reduced glutathione; D-Gluconate; D-Glucuronate; Beta-1,3/1,4-glucan (Barley, n=6, Glc beta1->3,4 Glc); Beta-1,3/1,4-glucan (Barley, n=4, Glc beta1->3,4 Glc); Glycine betaine; Glycogen (n=1500 repeat units) (glc alpha 1,4/6 glc); Glycerol; Oxidized glutathione; Hydrogen peroxide; Guanine; Hydrogen sulfide; L-Histidine; 4-Hydroxyphenylacetate; Hypoxanthine; L-Isoleucine; Myo-Inositol; KDO(2)-lipid IV(A); Alpha L Arabinan; Lactose; L-Lactate; Laminaribiose; Laminarin (n=30 repeat units, beta -1,3 glc); L-Lyxose; Maltohexaose; Mannotetraose; Molybdate; Undecaprenyl-diphospho-N-acetylmuramoyl-(N-acetylglucosamine)-L-ala-D-glu-meso-2,6-diaminopimeloyl-D-ala-D-ala; Nitrogen; Nicotinate; NMN; Nitrite; Nitrate; Uridine; Octanoate (n-C8:0); Phenylacetic acid; (R)-Pantothenate; Propionate (n-C3:0); L-Prolinylglycine; Pyridoxine; Pyruvate; Sulfate; Raffinose; Spermidine; L-Rhamnose; Salmochelin-S4-Fe-III; Salmochelin-S4; D-Sorbitol; Sulfite; Sulfur; Thymidine; Toluene; Thiosulfate; Xylan (12 backbone units, 3 glcur side chain); Xylan (4 backbone units, 1 glcur side chain); Xylan (8 backbone units, 2 glcur side chain); Xylotriose; D-Xylose; Xylobiose.

Boundary reactions, cytosol, leaves the system: P-Cresol; 5'-deoxyribose; Bis-molybdopterin guanine dinucleotide; Heme O; Lipoate (protein bound); Siroheme.